Biosynthesis of siderophore group nonribosomal peptides - Ketogulonicigenium vulgare Y25
KEGG pathway kvu01053
Organism: Ketogulonicigenium vulgare Y25 (Prokaryotes > Bacteria > Alphaproteobacteria > Ketogulonicigenium)
Derived from the reference map by orthology, which does not show that the pathway is active here.
Class: Metabolism > Metabolism of terpenoids and polyketides

[Reactions]
  2,3-Dihydroxybenzoate => Enterochelin. 6 ATP + 3 2,3-Dihydroxybenzoate + 3 L-Serine <=> Enterochelin + 6 AMP + 6 Diphosphate (R07644, EC 6.3.2.14). Catalysed by L-serine---[L-seryl-carrier protein] ligase: EIO_1848.

[Compounds on the reference map, across all species]
Citrate; 2,3-Dihydroxybenzoate; 3,4-Dihydroxybenzoate; Chorismate; Spermidine; Salicylate; Isochorismate; 3-Dehydroshikimate; (2S,3S)-2,3-Dihydro-2,3-dihydroxybenzoate; Enterochelin; Vibriobactin; Pyochelin; Yersiniabactin; Mycobactin S; Corynebactin; Myxochelin A; Myxochelin B; 3,4-Dihydroxybenzoyl-[aryl-carrier protein]; (3,4-Dihydroxybenzoyl)adenylate; N-Citryl-spermidine; N1-(3,4-Dihydroxybenzoyl)-N8-citryl spermidine; N8,N'8-Citryl-bis(spermidine); N1-(3,4-Dihydroxybenzoyl)-N8,N'8-citryl-bis(spermidine); Petrobactin

[Related pathways]
  Phenylalanine, tyrosine and tryptophan biosynthesis
